EMBL GEMs Helicobacter muridarum ST1: Glycerophospholipid metabolism
Organism: Helicobacter muridarum ST1
65 reactions and 5 genes.
The model file names no subsystems; reactions are grouped by the subsystem or pathway that their identifiers have in BiGG, VMH, KEGG or MetaCyc, so a group may be only a fragment of its pathway.

reaction | equation | compartment | EC | gene rule | PMID
2AGPEAT120: 2-acyl-glycerophospho-ethanolamine acyltransferase (n-C12:0) | 2-Acyl-sn-glycero-3-phosphoethanolamine (n-C12:0) + ATP + Dodecanoate (n-C12:0) -> AMP + Phosphatidylethanolamine (didodecanoyl, n-C12:0) + Diphosphate | cytosol | - | - | -
2AGPEAT140: 2-acyl-glycerophospho-ethanolamine acyltransferase (n-C14:0) | 2-Acyl-sn-glycero-3-phosphoethanolamine (n-C14:0) + ATP + Tetradecanoate (n-C14:0) -> AMP + Phosphatidylethanolamine (ditetradecanoyl, n-C14:0) + Diphosphate | cytosol | - | - | -
2AGPEAT141: 2-acyl-glycerophospho-ethanolamine acyltransferase (n-C14:1) | 2-Acyl-sn-glycero-3-phosphoethanolamine (n-C14:1) + ATP + Tetradecenoate (n-C14:1) -> AMP + Phosphatidylethanolamine (ditetradec-7-enoyl, n-C14:1) + Diphosphate | cytosol | - | - | -
2AGPEAT160: 2-acyl-glycerophospho-ethanolamine acyltransferase (n-C16:0) | 2-Acyl-sn-glycero-3-phosphoethanolamine (n-C16:0) + ATP + Hexadecanoate (n-C16:0) -> AMP + Phosphatidylethanolamine (dihexadecanoyl, n-C16:0) + Diphosphate | cytosol | 2.3.1.40 | - | -
2AGPEAT161: 2-acyl-glycerophospho-ethanolamine acyltransferase (n-C16:1) | 2-Acyl-sn-glycero-3-phosphoethanolamine (n-C16:1) + ATP + Hexadecenoate (n-C16:1) -> AMP + Phosphatidylethanolamine (dihexadec-9enoyl, n-C16:1) + Diphosphate | cytosol | - | - | -
2AGPEAT180: 2-acyl-glycerophospho-ethanolamine acyltransferase (n-C18:0) | 2-Acyl-sn-glycero-3-phosphoethanolamine (n-C18:0) + ATP + Octadecanoate (n-C18:0) -> AMP + Phosphatidylethanolamine (dioctadecanoyl, n-C18:0) + Diphosphate | cytosol | 2.3.1.40 | - | -
2AGPEAT181: 2-acyl-glycerophospho-ethanolamine acyltransferase (n-C18:1) | 2-Acyl-sn-glycero-3-phosphoethanolamine (n-C18:1) + ATP + Octadecenoate (n-C18:1) -> AMP + Phosphatidylethanolamine (dioctadec-11-enoyl, n-C18:1) + Diphosphate | cytosol | - | - | -
2AGPGAT120: 2-acyl-glycerophospho-glycerol acyltransferase (n-C12:0) | 2-Acyl-sn-glycero-3-phosphoglycerol (n-C12:0) + ATP + Dodecanoate (n-C12:0) -> AMP + Phosphatidylglycerol (didodecanoyl, n-C12:0) + Diphosphate | cytosol | - | - | -
2AGPGAT140: 2-acyl-glycerophospho-glycerol acyltransferase (n-C14:0) | 2-Acyl-sn-glycero-3-phosphoglycerol (n-C14:0) + ATP + Tetradecanoate (n-C14:0) -> AMP + Phosphatidylglycerol (ditetradecanoyl, n-C14:0) + Diphosphate | cytosol | - | - | -
2AGPGAT141: 2-acyl-glycerophospho-glycerol acyltransferase (n-C14:1) | 2-Acyl-sn-glycero-3-phosphoglycerol (n-C14:1) + ATP + Tetradecenoate (n-C14:1) -> AMP + Phosphatidylglycerol (ditetradec-7-enoyl, n-C14:1) + Diphosphate | cytosol | - | - | -
2AGPGAT160: 2-acyl-glycerophospho-glycerol acyltransferase (n-C16:0) | 2-Acyl-sn-glycero-3-phosphoglycerol (n-C16:0) + ATP + Hexadecanoate (n-C16:0) -> AMP + Phosphatidylglycerol (dihexadecanoyl, n-C16:0) + Diphosphate | cytosol | - | - | -
2AGPGAT161: 2-acyl-glycerophospho-glycerol acyltransferase (n-C16:1) | 2-Acyl-sn-glycero-3-phosphoglycerol (n-C16:1) + ATP + Hexadecenoate (n-C16:1) -> AMP + Phosphatidylglycerol (dihexadec-9-enoyl, n-C16:1) + Diphosphate | cytosol | - | - | -
2AGPGAT180: 2-acyl-glycerophospho-glycerol acyltransferase (n-C18:0) | 2-Acyl-sn-glycero-3-phosphoglycerol (n-C18:0) + ATP + Octadecanoate (n-C18:0) -> AMP + Phosphatidylglycerol (dioctadecanoyl, n-C18:0) + Diphosphate | cytosol | - | - | -
ACPPAT120: Acyl-(acyl carrier protein):phosphate acyltransferase (C12:0) | Dodecanoyl-ACP (n-C12:0ACP) + H+ + Phosphate -> Acyl carrier protein + Dodecanoly-phosphate (n-C12:0) | cytosol | - | - | -
APG3PAT120: Acyl-phosphate:glycerol-3-phosphate acyltransferase (C12:0) | Dodecanoly-phosphate (n-C12:0) + Glycerol 3-phosphate -> 1-dodecanoyl-sn-glycerol 3-phosphate + H+ + Phosphate | cytosol | - | WP_034558603.1 | -
AGPAT120: 1-tetradecanoyl-sn-glycerol 3-phosphate O-acyltransferase (n-C12:0) | 1-dodecanoyl-sn-glycerol 3-phosphate + Dodecanoyl-ACP (n-C12:0ACP) -> Acyl carrier protein + 1,2-didodecanoyl-sn-glycerol 3-phosphate | cytosol | 2.3.1.51 | - | -
ACPPAT141: Acyl-(acyl carrier protein):phosphate acyltransferase (C14:1) | H+ + Phosphate + Cis-tetradec-7-enoyl-[acyl-carrier protein] (n-C14:1) -> Acyl carrier protein + Tetradecanoyl-phosphate (n-C14:1) | cytosol | - | - | -
APG3PAT141: Acyl-phosphate:glycerol-3-phosphate acyltransferase (C14:1) | Glycerol 3-phosphate + Tetradecanoyl-phosphate (n-C14:1) -> 1-tetradec-7-enoyl-sn-glycerol 3-phosphate + H+ + Phosphate | cytosol | - | WP_034558603.1 | -
AGPAT141: 1-tetradec-7-enoyl-sn-glycerol 3-phosphate O-acyltransferase (n-C14:1) | 1-tetradec-7-enoyl-sn-glycerol 3-phosphate + Cis-tetradec-7-enoyl-[acyl-carrier protein] (n-C14:1) -> Acyl carrier protein + 1,2-ditetradec-7-enoyl-sn-glycerol 3-phosphate | cytosol | 2.3.1.51 | - | -
ACPPAT160: Acyl-(acyl carrier protein):phosphate acyltransferase (C16:0) | H+ + Palmitoyl-ACP (n-C16:0ACP) + Phosphate -> Acyl carrier protein + Hexadecanoyl-phosphate (n-C16:0) | cytosol | - | - | -
APG3PAT160: Acyl-phosphate:glycerol-3-phosphate acyltransferase (C16:0) | Glycerol 3-phosphate + Hexadecanoyl-phosphate (n-C16:0) -> 1-hexadecanoyl-sn-glycerol 3-phosphate + H+ + Phosphate | cytosol | - | WP_034558603.1 | -
AGPAT160: 1-hexadecanoyl-sn-glycerol 3-phosphate O-acyltransferase (n-C16:0) | 1-hexadecanoyl-sn-glycerol 3-phosphate + Palmitoyl-ACP (n-C16:0ACP) -> Acyl carrier protein + 1,2-dihexadecanoyl-sn-glycerol 3-phosphate | cytosol | 2.3.1.51 | - | -
PAPA160: Phosphatidate phosphatase (n-C16:0) | H2O + 1,2-dihexadecanoyl-sn-glycerol 3-phosphate -> 1,2-Diacyl-sn-glycerol (dihexadecanoyl, n-C16:0) + Phosphate | cytosol | 3.1.3.4 | - | -
DAGK160: Diacylglycerol kinase (n-C16:0) | 1,2-Diacyl-sn-glycerol (dihexadecanoyl, n-C16:0) + ATP -> ADP + H+ + 1,2-dihexadecanoyl-sn-glycerol 3-phosphate | cytosol | 2.7.1.107 | - | -
ACPPAT180: Acyl-(acyl carrier protein):phosphate acyltransferase (C18:0) | H+ + Octadecanoyl-ACP (n-C18:0ACP) + Phosphate -> Acyl carrier protein + Octadecanoyl-phosphate (n-C18:0) | cytosol | - | - | -
APG3PAT180: Acyl-phosphate:glycerol-3-phosphate acyltransferase (C18:0) | Glycerol 3-phosphate + Octadecanoyl-phosphate (n-C18:0) -> 1-octadecanoyl-sn-glycerol 3-phosphate + H+ + Phosphate | cytosol | - | WP_034558603.1 | -
AGPAT180: 1-octadecanoyl-sn-glycerol 3-phosphate O-acyltransferase (n-C18:0) | 1-octadecanoyl-sn-glycerol 3-phosphate + Octadecanoyl-ACP (n-C18:0ACP) -> Acyl carrier protein + 1,2-dioctadecanoyl-sn-glycerol 3-phosphate | cytosol | 2.3.1.51 | - | -
PAPA180: Phosphatidate phosphatase (n-C18:0) | H2O + 1,2-dioctadecanoyl-sn-glycerol 3-phosphate -> 1,2-Diacyl-sn-glycerol (dioctadecanoyl, n-C18:0) + Phosphate | cytosol | - | - | -
DAGK180: Diacylglycerol kinase (n-C18:0) | 1,2-Diacyl-sn-glycerol (dioctadecanoyl, n-C18:0) + ATP -> ADP + H+ + 1,2-dioctadecanoyl-sn-glycerol 3-phosphate | cytosol | - | - | -
ACPPAT181: Acyl-(acyl carrier protein):phosphate acyltransferase (C18:1) | H+ + Cis-octadec-11-enoyl-[acyl-carrier protein] (n-C18:1) + Phosphate -> Acyl carrier protein + Octadecanoyl-phosphate (n-C18:1) | cytosol | - | - | -
APG3PAT181: Acyl-phosphate:glycerol-3-phosphate acyltransferase (C18:1) | Glycerol 3-phosphate + Octadecanoyl-phosphate (n-C18:1) -> 1-octadec-11-enoyl-sn-glycerol 3-phosphate + H+ + Phosphate | cytosol | - | WP_034558603.1 | -
AGPAT181: 1-octadec-7-enoyl-sn-glycerol 3-phosphate O-acyltransferase (n-C18:1) | 1-octadec-11-enoyl-sn-glycerol 3-phosphate + Cis-octadec-11-enoyl-[acyl-carrier protein] (n-C18:1) -> Acyl carrier protein + 1,2-dioctadec-11-enoyl-sn-glycerol 3-phosphate | cytosol | 2.3.1.51 | - | -
DASYN181: CDP-diacylglycerol synthetase (n-C18:1) | CTP + H+ + 1,2-dioctadec-11-enoyl-sn-glycerol 3-phosphate -> CDP-1,2-dioctadec-11-enoylglycerol + Diphosphate | cytosol | 2.7.7.41 | - | -
PGSA181: Phosphatidylglycerol synthase (n-C18:1) | CDP-1,2-dioctadec-11-enoylglycerol + Glycerol 3-phosphate -> CMP + H+ + Phosphatidylglycerophosphate (dioctadec-11-enoyl, n-C18:1) | cytosol | 2.7.8.5 | - | -
PGPP181: Phosphatidylglycerol phosphate phosphatase (n-C18:1) | H2O + Phosphatidylglycerophosphate (dioctadec-11-enoyl, n-C18:1) -> Phosphatidylglycerol (dioctadec-11-enoyl, n-C18:1) + Phosphate | cytosol | 3.1.3.27 | - | -
DAGK140: Diacylglycerol kinase (n-C14:0) | 1,2-Diacyl-sn-glycerol (ditetradecanoyl, n-C14:0) + ATP -> ADP + H+ + 1,2-ditetradecanoyl-sn-glycerol 3-phosphate | cytosol | - | - | -
DAGK161: Diacylglycerol kinase (n-C16:1) | 1,2-Diacyl-sn-glycerol (dihexadec-9-enoyl, n-C16:1) + ATP -> ADP + H+ + 1,2-dihexadec-9-enoyl-sn-glycerol 3-phosphate | cytosol | - | - | -
G3PD1: Glycerol-3-phosphate dehydrogenase (NAD) | Glycerol 3-phosphate + NAD+ <-> Dihydroxyacetone phosphate + H+ + NADH | cytosol | 1.1.1.94 | WP_034557886.1 or WP_081955603.1 | -
PAPA140pp: Phosphatidate phosphatase (periplasmic, n-C14:0) | H2O + 1,2-ditetradecanoyl-sn-glycerol 3-phosphate -> 1,2-Diacyl-sn-glycerol (ditetradecanoyl, n-C14:0) + Phosphate | periplasm | - | - | -
PAPA161pp: Phosphatidate phosphatase (periplasmic, n-C16:1) | H2O + 1,2-dihexadec-9-enoyl-sn-glycerol 3-phosphate -> 1,2-Diacyl-sn-glycerol (dihexadec-9-enoyl, n-C16:1) + Phosphate | periplasm | - | - | -
PLIPA1E120pp: Phospholipase A1 (phosphatidylethanolamine, n-C12:0) (periplasm) | H2O + Phosphatidylethanolamine (didodecanoyl, n-C12:0) -> 2-Acyl-sn-glycero-3-phosphoethanolamine (n-C12:0) + Dodecanoate (n-C12:0) + H+ | periplasm | - | WP_081955524.1 | -
PLIPA1E140pp: Phospholipase A1 (phosphatidylethanolamine, n-C14:0) (periplasm) | H2O + Phosphatidylethanolamine (ditetradecanoyl, n-C14:0) -> 2-Acyl-sn-glycero-3-phosphoethanolamine (n-C14:0) + H+ + Tetradecanoate (n-C14:0) | periplasm | - | WP_081955524.1 | -
PLIPA1E141pp: Phospholipase A1 (phosphatidylethanolamine, n-C14:1) (periplasm) | H2O + Phosphatidylethanolamine (ditetradec-7-enoyl, n-C14:1) -> 2-Acyl-sn-glycero-3-phosphoethanolamine (n-C14:1) + H+ + Tetradecenoate (n-C14:1) | periplasm | - | WP_081955524.1 | -
PLIPA1E160pp: Phospholipase A1 (phosphatidylethanolamine, n-C16:0) (periplasm) | H2O + Phosphatidylethanolamine (dihexadecanoyl, n-C16:0) -> 2-Acyl-sn-glycero-3-phosphoethanolamine (n-C16:0) + H+ + Hexadecanoate (n-C16:0) | periplasm | 3.1.1.32 | WP_081955524.1 | -
PLIPA1E161pp: Phospholipase A1 (phosphatidylethanolamine, n-C16:1) (periplasm) | H2O + Phosphatidylethanolamine (dihexadec-9enoyl, n-C16:1) -> 2-Acyl-sn-glycero-3-phosphoethanolamine (n-C16:1) + H+ + Hexadecenoate (n-C16:1) | periplasm | - | WP_081955524.1 | -
PLIPA1E180pp: Phospholipase A1 (phosphatidylethanolamine, n-C18:0) (periplasm) | H2O + Phosphatidylethanolamine (dioctadecanoyl, n-C18:0) -> 2-Acyl-sn-glycero-3-phosphoethanolamine (n-C18:0) + H+ + Octadecanoate (n-C18:0) | periplasm | 3.1.1.32 | WP_081955524.1 | -
PLIPA1E181pp: Phospholipase A1 (phosphatidylethanolamine, n-C18:1) (periplasm) | H2O + Phosphatidylethanolamine (dioctadec-11-enoyl, n-C18:1) -> 2-Acyl-sn-glycero-3-phosphoethanolamine (n-C18:1) + H+ + Octadecenoate (n-C18:1) | periplasm | - | WP_081955524.1 | -
PLIPA1G120pp: Phospholipase A1 (phosphatidylglycerol, n-C12:0) (periplasm) | H2O + Phosphatidylglycerol (didodecanoyl, n-C12:0) -> 2-Acyl-sn-glycero-3-phosphoglycerol (n-C12:0) + Dodecanoate (n-C12:0) + H+ | periplasm | - | WP_081955524.1 | -
PLIPA1G140pp: Phospholipase A1 (phosphatidylglycerol, n-C14:0) (periplasm) | H2O + Phosphatidylglycerol (ditetradecanoyl, n-C14:0) -> 2-Acyl-sn-glycero-3-phosphoglycerol (n-C14:0) + H+ + Tetradecanoate (n-C14:0) | periplasm | - | WP_081955524.1 | -
PLIPA1G141pp: Phospholipase A1 (phosphatidylglycerol, n-C14:1) (periplasm) | H2O + Phosphatidylglycerol (ditetradec-7-enoyl, n-C14:1) -> 2-Acyl-sn-glycero-3-phosphoglycerol (n-C14:1) + H+ + Tetradecenoate (n-C14:1) | periplasm | - | WP_081955524.1 | -
PLIPA1G160pp: Phospholipase A1 (phosphatidylglycerol, n-C16:0) (periplasm) | H2O + Phosphatidylglycerol (dihexadecanoyl, n-C16:0) -> 2-Acyl-sn-glycero-3-phosphoglycerol (n-C16:0) + H+ + Hexadecanoate (n-C16:0) | periplasm | - | WP_081955524.1 | -
PLIPA1G161pp: Phospholipase A1 (phosphatidylglycerol, n-C16:1) (periplasm) | H2O + Phosphatidylglycerol (dihexadec-9-enoyl, n-C16:1) -> 2-Acyl-sn-glycero-3-phosphoglycerol (n-C16:1) + H+ + Hexadecenoate (n-C16:1) | periplasm | - | WP_081955524.1 | -
PLIPA1G180pp: Phospholipase A1 (phosphatidylglycerol, n-C18:0) (periplasm) | H2O + Phosphatidylglycerol (dioctadecanoyl, n-C18:0) -> 2-Acyl-sn-glycero-3-phosphoglycerol (n-C18:0) + H+ + Octadecanoate (n-C18:0) | periplasm | - | WP_081955524.1 | -
PLIPA2A120pp: Phospholipase A2 (phosphatidate, n-C12:0) (periplasm) | H2O + 1,2-didodecanoyl-sn-glycerol 3-phosphate -> 1-dodecanoyl-sn-glycerol 3-phosphate + Dodecanoate (n-C12:0) + H+ | periplasm | 3.1.1.4 | WP_081955524.1 | -
LPLIPAL1A120pp: Lysophospholipase L1 (2-acylglycerophosphotidate, n-C12:0) (periplasm) | 1-dodecanoyl-sn-glycerol 3-phosphate + H2O -> Dodecanoate (n-C12:0) + Glycerol 3-phosphate + H+ | periplasm | 3.1.1.5 | - | -
PLIPA2A141pp: Phospholipase A2 (phosphatidate, n-C14:1) (periplasm) | H2O + 1,2-ditetradec-7-enoyl-sn-glycerol 3-phosphate -> 1-tetradec-7-enoyl-sn-glycerol 3-phosphate + H+ + Tetradecenoate (n-C14:1) | periplasm | 3.1.1.4 | WP_081955524.1 | -
LPLIPAL1A141pp: Lysophospholipase L1 (2-acylglycerophosphotidate, n-C14:1) (periplasm) | 1-tetradec-7-enoyl-sn-glycerol 3-phosphate + H2O -> Glycerol 3-phosphate + H+ + Tetradecenoate (n-C14:1) | periplasm | 3.1.1.5 | - | -
PLIPA2A160pp: Phospholipase A2 (phosphatidate, n-C16:0) (periplasm) | H2O + 1,2-dihexadecanoyl-sn-glycerol 3-phosphate -> 1-hexadecanoyl-sn-glycerol 3-phosphate + H+ + Hexadecanoate (n-C16:0) | periplasm | 3.1.1.4 | WP_081955524.1 | -
LPLIPAL1A160pp: Lysophospholipase L1 (2-acylglycerophosphotidate, n-C16:0) (periplasm) | 1-hexadecanoyl-sn-glycerol 3-phosphate + H2O -> Glycerol 3-phosphate + H+ + Hexadecanoate (n-C16:0) | periplasm | 3.1.1.5 | - | -
PLIPA2A180pp: Phospholipase A2 (phosphatidate, n-C18:0) (periplasm) | H2O + 1,2-dioctadecanoyl-sn-glycerol 3-phosphate -> 1-octadecanoyl-sn-glycerol 3-phosphate + H+ + Octadecanoate (n-C18:0) | periplasm | 3.1.1.4 | WP_081955524.1 | -
LPLIPAL1A180pp: Lysophospholipase L1 (2-acylglycerophosphotidate, n-C18:0) (periplasm) | 1-octadecanoyl-sn-glycerol 3-phosphate + H2O -> Glycerol 3-phosphate + H+ + Octadecanoate (n-C18:0) | periplasm | 3.1.1.5 | - | -
CLPNH181pp: Cardiolipin hydrolase (periplasm, n-C18:1) | Cardiolipin (tetraoctadec-11-enoyl, n-C18:1) + H2O -> H+ + 1,2-dioctadec-11-enoyl-sn-glycerol 3-phosphate + Phosphatidylglycerol (dioctadec-11-enoyl, n-C18:1) | periplasm | - | - | -
PLIPA2A181pp: Phospholipase A2 (phosphatidate, n-C18:1) (periplasm) | H2O + 1,2-dioctadec-11-enoyl-sn-glycerol 3-phosphate -> 1-octadec-11-enoyl-sn-glycerol 3-phosphate + H+ + Octadecenoate (n-C18:1) | periplasm | - | WP_081955524.1 | -
LPLIPAL1A181pp: Lysophospholipase L1 (2-acylglycerophosphotidate, n-C18:1) (periplasm) | 1-octadec-11-enoyl-sn-glycerol 3-phosphate + H2O -> Glycerol 3-phosphate + H+ + Octadecenoate (n-C18:1) | periplasm | - | - | -
CLPNS181pp: Cardiolipin synthase (periplasmic, n-C18:1) | 2 Phosphatidylglycerol (dioctadec-11-enoyl, n-C18:1) <-> Cardiolipin (tetraoctadec-11-enoyl, n-C18:1) + Glycerol | periplasm | - | WP_034559090.1 | -